Aliivibrio_sp__A16_bc60__testmultiplegenomes_RAST_fbamodel_SEED_model (TheMEMOLab/SalmonMicrobialGenomeAtlas_SMGA): Phenylalanine metabolism
Organism: Aliivibrio sp.
4 reactions and 12 genes.
The model file names no subsystems; reactions are grouped by the subsystem or pathway that their identifiers have in BiGG, VMH, KEGG or MetaCyc, so a group may be only a fragment of its pathway.

1. acetaldehyde:NAD+ oxidoreductase (CoA-acetylating), EC 1.2.1.10
   NAD + CoA + Acetaldehyde ⇌ NADH + Acetyl-CoA + H+  (cytosol_0)
   Genes: (Aliivibrio_sp._A16_bc60__testmultiplegenomes.RAST.CDS.1544 or Aliivibrio_sp._A16_bc60__testmultiplegenomes.RAST.CDS.1817 or Aliivibrio_sp._A16_bc60__testmultiplegenomes.RAST.CDS.3102 or Aliivibrio_sp._A16_bc60__testmultiplegenomes.RAST.CDS.3099 or Aliivibrio_sp._A16_bc60__testmultiplegenomes.RAST.CDS.1730) or Aliivibrio_sp._A16_bc60__testmultiplegenomes.RAST.CDS.1544

2. (S)-3-hydroxyacyl-CoA:NAD+ oxidoreductase, EC 1.1.1.157, 1.1.1.35
   NAD + 4 H+ + (3S)-3-Hydroxyadipyl-CoA ⇌ NADH + 3-Oxoadipyl-CoA  (cytosol_0)
   Genes: Aliivibrio_sp._A16_bc60__testmultiplegenomes.RAST.CDS.639 or Aliivibrio_sp._A16_bc60__testmultiplegenomes.RAST.CDS.2589

3. 2-oxopent-4-enoate hydratase, EC 4.2.1.80
   H2O + Oxopent-4-enoate → 4-Hydroxy-2-oxovalerate  (cytosol_0)
   Genes: Aliivibrio_sp._A16_bc60__testmultiplegenomes.RAST.CDS.1689

4. L-Phenylalanine:2-oxoglutarate aminotransferase, EC 2.6.1.1, 2.6.1.5, 2.6.1.57
   2-Oxoglutarate + L-Phenylalanine ⇌ L-Glutamate + Phenylpyruvate  (cytosol_0)
   Genes: Aliivibrio_sp._A16_bc60__testmultiplegenomes.RAST.CDS.1644 or (Aliivibrio_sp._A16_bc60__testmultiplegenomes.RAST.CDS.4226 or Aliivibrio_sp._A16_bc60__testmultiplegenomes.RAST.CDS.2186 or Aliivibrio_sp._A16_bc60__testmultiplegenomes.RAST.CDS.2739)

Genes: Aliivibrio_sp._A16_bc60__testmultiplegenomes.RAST.CDS.1544, Aliivibrio_sp._A16_bc60__testmultiplegenomes.RAST.CDS.1817, Aliivibrio_sp._A16_bc60__testmultiplegenomes.RAST.CDS.3102, Aliivibrio_sp._A16_bc60__testmultiplegenomes.RAST.CDS.3099, Aliivibrio_sp._A16_bc60__testmultiplegenomes.RAST.CDS.1730, Aliivibrio_sp._A16_bc60__testmultiplegenomes.RAST.CDS.639, Aliivibrio_sp._A16_bc60__testmultiplegenomes.RAST.CDS.2589, Aliivibrio_sp._A16_bc60__testmultiplegenomes.RAST.CDS.1689, Aliivibrio_sp._A16_bc60__testmultiplegenomes.RAST.CDS.1644, Aliivibrio_sp._A16_bc60__testmultiplegenomes.RAST.CDS.4226, Aliivibrio_sp._A16_bc60__testmultiplegenomes.RAST.CDS.2186, Aliivibrio_sp._A16_bc60__testmultiplegenomes.RAST.CDS.2739